Tetrahydrofolate biosynthesis in Streptococcus phocae

Class: Cofactor biosynthesis. Proteins placed by automatic annotation (unreviewed entries).

Sub-pathway: 2-amino-4-hydroxy-6-hydroxymethyl-7,8-dihydropteridine diphosphate from 7,8-dihydroneopterin triphosphate
Step 3 of 4: dihydroneopterin aldolase (EC 4.1.2.25). Genes: AKK44_01940 (A0A0P6S2W5)
  7,8-dihydroneopterin = 6-hydroxymethyl-7,8-dihydropterin + glycolaldehyde [RHEA:10540]
Step 4 of 4: 2-amino-4-hydroxy-6-hydroxymethyldihydropteridine diphosphokinase (EC 2.7.6.3). Genes: AKK44_01935 (A0A0N8FXE6)
  6-hydroxymethyl-7,8-dihydropterin + ATP = (7,8-dihydropterin-6-yl)methyl diphosphate + AMP + H(+) [RHEA:11412]

Sub-pathway: 7,8-dihydrofolate from 2-amino-4-hydroxy-6-hydroxymethyl-7,8-dihydropteridine diphosphate and 4-aminobenzoate
Step 1 of 2: dihydropteroate synthase (EC 2.5.1.15). Genes: AKK44_01945 (A0A0P6SNB3)
  (7,8-dihydropterin-6-yl)methyl diphosphate + 4-aminobenzoate = 7,8-dihydropteroate + diphosphate [RHEA:19949]

Sub-pathway: 5,6,7,8-tetrahydrofolate from 7,8-dihydrofolate
Step 1 of 1: dihydrofolate reductase (EC 1.5.1.3). Genes: AKK44_02020 (A0A0P6SF39)
  (6S)-5,6,7,8-tetrahydrofolate + NADP(+) = 7,8-dihydrofolate + NADPH + H(+) [RHEA:15009]
